Organism: Paracidovorax valerianellae. Proteins placed by automatic annotation (unreviewed entries).

Member: 3-hydroxyisobutyrate dehydrogenase (EC 1.1.1.31). Genes: SAMN05192589_10621 (A0A1G6U914)
  3-hydroxy-2-methylpropanoate + NAD(+) = 2-methyl-3-oxopropanoate + NADH + H(+) [RHEA:17681]

Pathway: L-valine degradation (amino-acid degradation) in Paracidovorax valerianellae.
